# Exopolysaccharide biosynthesis - Mycolicibacterium poriferae
KEGG pathway mpof00543
Organism: Mycolicibacterium poriferae (Prokaryotes > Bacteria > Actinomycetota > Mycolicibacterium)
The steps and any description are KEGG's general ones. This genome's genes are matched to them by orthology.
Class: Metabolism > Glycan biosynthesis and metabolism

[Genes]
  MPOR_20080: glycosyltransferase WbuB [K03208]
  wecA (MPOR_44300): decaprenyl-phosphate N-acetylglucosaminephosphotransferase [K02851; EC 2.7.8.33, 2.7.8.35]
  gumI (MPOR_19800): GDP-mannose:glycolipid 4-beta-D-mannosyltransferase [K13658; EC 2.4.1.251]
